L-leucine degradation in Scleropages formosus

Class: Amino-acid degradation. Proteins placed by automatic annotation (unreviewed entries).

Sub-pathway: (S)-3-hydroxy-3-methylglutaryl-CoA from 3-isovaleryl-CoA
Step 1 of 3: isovaleryl-CoA dehydrogenase (EC 1.3.8.4); short-chain acyl-CoA dehydrogenase (EC 1.3.8.1). Genes: ivd (A0A8C9WMR9)
  3-methylbutanoyl-CoA + oxidized [electron-transfer flavoprotein] + H(+) = 3-methylbut-2-enoyl-CoA + reduced [electron-transfer flavoprotein] [RHEA:12276]
  butanoyl-CoA + oxidized [electron-transfer flavoprotein] + H(+) = (2E)-butenoyl-CoA + reduced [electron-transfer flavoprotein] [RHEA:24004]
  hexanoyl-CoA + oxidized [electron-transfer flavoprotein] + H(+) = (2E)-hexenoyl-CoA + reduced [electron-transfer flavoprotein] [RHEA:43464]
  pentanoyl-CoA + oxidized [electron-transfer flavoprotein] + H(+) = (2E)-pentenoyl-CoA + reduced [electron-transfer flavoprotein] [RHEA:43456]
Step 1 of 3: isovaleryl-CoA dehydrogenase (EC 1.3.8.4); short-chain acyl-CoA dehydrogenase (EC 1.3.8.1). Genes: ivd (A0A8C9U5P5)
  3-methylbutanoyl-CoA + oxidized [electron-transfer flavoprotein] + H(+) = 3-methylbut-2-enoyl-CoA + reduced [electron-transfer flavoprotein] [RHEA:12276]
  pentanoyl-CoA + oxidized [electron-transfer flavoprotein] + H(+) = (2E)-pentenoyl-CoA + reduced [electron-transfer flavoprotein] [RHEA:43456]
  butanoyl-CoA + oxidized [electron-transfer flavoprotein] + H(+) = (2E)-butenoyl-CoA + reduced [electron-transfer flavoprotein] [RHEA:24004]
  hexanoyl-CoA + oxidized [electron-transfer flavoprotein] + H(+) = (2E)-hexenoyl-CoA + reduced [electron-transfer flavoprotein] [RHEA:43464]
Step 1 of 3: isovaleryl-CoA dehydrogenase (EC 1.3.8.4); short-chain acyl-CoA dehydrogenase (EC 1.3.8.1). Genes: ivd (A0A8D0C8F4)
  3-methylbutanoyl-CoA + oxidized [electron-transfer flavoprotein] + H(+) = 3-methylbut-2-enoyl-CoA + reduced [electron-transfer flavoprotein] [RHEA:12276]
  pentanoyl-CoA + oxidized [electron-transfer flavoprotein] + H(+) = (2E)-pentenoyl-CoA + reduced [electron-transfer flavoprotein] [RHEA:43456]
  hexanoyl-CoA + oxidized [electron-transfer flavoprotein] + H(+) = (2E)-hexenoyl-CoA + reduced [electron-transfer flavoprotein] [RHEA:43464]
  butanoyl-CoA + oxidized [electron-transfer flavoprotein] + H(+) = (2E)-butenoyl-CoA + reduced [electron-transfer flavoprotein] [RHEA:24004]
Step 1 of 3: isovaleryl-CoA dehydrogenase (EC 1.3.8.4); short-chain acyl-CoA dehydrogenase (EC 1.3.8.1). Genes: ivd (A0A8C9S318)
  3-methylbutanoyl-CoA + oxidized [electron-transfer flavoprotein] + H(+) = 3-methylbut-2-enoyl-CoA + reduced [electron-transfer flavoprotein] [RHEA:12276]
  hexanoyl-CoA + oxidized [electron-transfer flavoprotein] + H(+) = (2E)-hexenoyl-CoA + reduced [electron-transfer flavoprotein] [RHEA:43464]
  butanoyl-CoA + oxidized [electron-transfer flavoprotein] + H(+) = (2E)-butenoyl-CoA + reduced [electron-transfer flavoprotein] [RHEA:24004]
  pentanoyl-CoA + oxidized [electron-transfer flavoprotein] + H(+) = (2E)-pentenoyl-CoA + reduced [electron-transfer flavoprotein] [RHEA:43456]
Step 1 of 3: isovaleryl-CoA dehydrogenase (EC 1.3.8.4); short-chain acyl-CoA dehydrogenase (EC 1.3.8.1). Genes: ivd (A0A8C9SA30)
  3-methylbutanoyl-CoA + oxidized [electron-transfer flavoprotein] + H(+) = 3-methylbut-2-enoyl-CoA + reduced [electron-transfer flavoprotein] [RHEA:12276]
  hexanoyl-CoA + oxidized [electron-transfer flavoprotein] + H(+) = (2E)-hexenoyl-CoA + reduced [electron-transfer flavoprotein] [RHEA:43464]
  pentanoyl-CoA + oxidized [electron-transfer flavoprotein] + H(+) = (2E)-pentenoyl-CoA + reduced [electron-transfer flavoprotein] [RHEA:43456]
  butanoyl-CoA + oxidized [electron-transfer flavoprotein] + H(+) = (2E)-butenoyl-CoA + reduced [electron-transfer flavoprotein] [RHEA:24004]
Step 2 of 3: methylcrotonoyl-CoA carboxylase (EC 6.4.1.4). Genes: mccc2 (A0A8C9RWL8), si:ch211-198n5.11 (A0A8C9RXJ0)
  3-methylbut-2-enoyl-CoA + hydrogencarbonate + ATP = 3-methyl-(2E)-glutaconyl-CoA + ADP + phosphate + H(+) [RHEA:13589]
